Cholesterol biosynthesis I

Organism: Camelina sativa
Source: Plant Reactome R-CST-1119559; GO: obsolete cholesterol biosynthetic process via lathosterol (GO:0033490)

Inferred computationally, by protein orthology, from the curated rice pathway; names of forms and residue numbers follow that pathway's proteins.

Parent pathway: Fatty acid and lipid metabolism

Steps, following the curated links (steps without a link are placed after those that make their inputs):

Step 1. 4,4-dimethyl-5alpha-cholesta-8,24-dien-3-beta-ol+NAD(P)H+O2->4alpha-hydroxymethyl-4beta-methyl-5alpha-cholesta-8,24-dien-3beta-ol+NAD(P)++H2O
4,4-dimethyl-5alpha-cholesta-8,24-dien-3-beta-ol + NAD(P)H + O2 → 4alpha-hydroxymethyl-4beta-methyl-5alpha-cholesta-8,24-dien-3beta-ol + NAD(P)+ + H2O
Takes place in: cytosol
Where:
  NAD(P)H = any of NADH, NADPH
  NAD(P)+ = any of NAD+, NADP+
Leads to: step 2

Step 2. 4alpha-hydroxymethyl-4beta-methyl-5alpha-cholesta-8,24-dien-3beta-ol+NAD(P)H+O2->4alpha-formyl-4beta-methyl-5alpha-cholesta-8,24-dien-3beta-ol+NAD(P)++H2O
4alpha-hydroxymethyl-4beta-methyl-5alpha-cholesta-8,24-dien-3beta-ol + O2 + NAD(P)H → 4alpha-formyl-4beta-methyl-5alpha-cholesta-8,24-dien-3beta-ol + NAD(P)+ + 2 H2O
Takes place in: cytosol
Leads to: step 3

Step 3. 4alpha-formyl-4beta-methyl-5alpha-cholesta-8,24-dien-3beta-ol+NAD(P)H+O2->4alpha-carboxy-4beta-methyl-5alpha-cholesta-8,24-dien-3beta-ol+NAD(P)++H2O
4alpha-formyl-4beta-methyl-5alpha-cholesta-8,24-dien-3beta-ol + NAD(P)H + O2 → 4alpha-carboxy-4beta-methyl-5alpha-cholesta-8,24-dien-3beta-ol + NAD(P)+ + H2O
Takes place in: cytosol
Enzyme or catalyst: Homologues of fatty acid hydroxylase (LOC_OS11G48020.1), C-4 methylsterol oxidase activity (EC 1.14.18.9)
Where:
  Homologues of fatty acid hydroxylase (LOC_OS11G48020.1) = any of Csa07g015040, LOC104778598, LOC104749943, Csa14g008820, Csa05g034810, Csa17g010790

Step 4. 4-alpha-methyl zymosterol+NAD(P)H+O2->4alpha-hydroxymethyl-5alpha-cholesta-8,24-dien-3beta-ol+NAD(P)++H2O
4-alpha-methyl zymosterol + NAD(P)H + O2 → 4alpha-hydroxymethyl-5alpha-cholesta-8,24-dien-3beta-ol + NAD(P)+ + H2O
Takes place in: cytosol
Leads to: step 5

Step 5. 4alpha-hydroxymethyl-5alpha-cholesta-8,24-dien-3beta-ol+NAD(P)H+O2->4alpha-formyl-5alpha-cholesta-8,24-dien-3beta-ol+NAD(P)++H2O
4alpha-hydroxymethyl-5alpha-cholesta-8,24-dien-3beta-ol + NAD(P)H + O2 → 4alpha-formyl-5alpha-cholesta-8,24-dien-3beta-ol + NAD(P)+ + 2 H2O
Takes place in: cytosol
Leads to: step 6

Step 6. 4alpha-formyl-5alpha-cholesta-8,24-dien-3beta-ol+NAD(P)H+O2->4alpha-carboxy-5alpha-cholesta-8,24-dien-3beta-ol+NAD(P)++H2O
4alpha-formyl-5alpha-cholesta-8,24-dien-3beta-ol + NAD(P)H + O2 → 4alpha-carboxy-5alpha-cholesta-8,24-dien-3beta-ol + NAD(P)+ + H2O
Takes place in: cytosol

Step 7. Farnesyl-diphosphate farnesyltransferase
FAPP → PPi + PSQPP
Takes place in: cytosol
Enzyme or catalyst: Homologues of squalene synthetase (LOC_OS07G10130.1), obsolete farnesyl-diphosphate farnesyltransferase activity (EC 2.5.1.21)
Where:
  FAPP = 2-trans,6-trans-farnesyl diphosphate(3-)
  PSQPP = presqualene diphosphate
  Homologues of squalene synthetase (LOC_OS07G10130.1) = any of LOC104716668, Csa12g008930, Csa11g007270
Leads to: step 8

Step 8. presqualene diphosphate+NAD(P)H->squalene+NAD(P)++diphosphate
PSQPP + NAD(P)H → SQNE + NAD(P)+ + PPi
Takes place in: cytosol
Enzyme or catalyst: Homologues of squalene synthetase (LOC_OS07G10130.1), obsolete farnesyl-diphosphate farnesyltransferase activity (EC 2.5.1.21)
Where:
  SQNE = squalene

Step 9. zymosterol->5alpha-cholesta-7,24-dien-3beta-ol
ZSOL → 5alpha-cholesta-7,24-dien-3beta-ol
Takes place in: cytosol
Enzyme or catalyst: Homologues of 3-beta-hydroxysteroid-Delta-isomerase (LOC_OS01G01369.1), cholestenol delta-isomerase activity (EC 5.3.3.5)
Where:
  ZSOL = zymosterol
  Homologues of 3-beta-hydroxysteroid-Delta-isomerase (LOC_OS01G01369.1) = any of LOC104776121, LOC104740701, LOC104756354

Genes (12): Csa05g034810, Csa07g015040, Csa11g007270, Csa12g008930, Csa14g008820, Csa17g010790, LOC104716668, LOC104740701, LOC104749943, LOC104756354, LOC104776121, LOC104778598